Activation of pre-replication complex

Organism: Vicia faba var. faba
Source: Plant Reactome R-VFA-9645850

Inferred computationally, by protein orthology, from the curated rice pathway; names of forms and residue numbers follow that pathway's proteins.

Part of: G1/S transition

Steps in order:

Reaction 1: Association of TOPBP1 with CDC45
Vfaba.Hedin2.R1.5g039120 + TOPBP1 => TOPBP1:CDC45
Takes place in: nucleoplasm
Where:
  TOPBP1 = any of Vfaba.Hedin2.R1.3g099200, Vfaba.Hedin2.R1.3g189760
  TOPBP1:CDC45 = complex of Vfaba.Hedin2.R1.5g039120, TOPBP1
Next: step 2

Reaction 2: Recruitment of CDC45
MCM10:active pre-RC + TOPBP1:CDC45 [nucleoplasm] => MCM10:active pre-RC:CDC45:TOPBP1 [nucleoplasm]
Where:
  MCM10:active pre-RC = complex of MCM2-7, origin of replication, Vfaba.Hedin2.R1.Ung043920, ORC1-6
  MCM2-7 = complex of Vfaba.Hedin2.R1.4g197720, Vfaba.Hedin2.R1.6g091720, Vfaba.Hedin2.R1.6g051240, Vfaba.Hedin2.R1.4g184000, Vfaba.Hedin2.R1.6g147000, Vfaba.Hedin2.R1.Ung034200
  ORC1-6 = complex of Vfaba.Hedin2.R1.6g179280, Vfaba.Hedin2.R1.3g224840, Vfaba.Hedin2.R1.2g081480, Vfaba.Hedin2.R1.3g160680, Vfaba.Hedin2.R1.6g030760, Homologues of ORC6
  Homologues of ORC6 = any of Vfaba.Hedin2.R1.1g356480, Vfaba.Hedin2.R1.Ung066160
  MCM10:active pre-RC:CDC45:TOPBP1 = complex of TOPBP1:CDC45, MCM10:active pre-RC
Next: step 3

Reaction 3: Association of RPA proteins with Pre-RC at origin
MCM10:active pre-RC:CDC45:TOPBP1 + RPA-B + RPA-C => MCM10:active pre-RC:CDC45:TOPBP1:RPA-BC
Takes place in: nucleoplasm
Where:
  RPA-B = complex of Vfaba.Hedin2.R1.4g167440, Homologues of RPA2A, Vfaba.Hedin2.R1.3g170080
  Homologues of RPA2A = any of Vfaba.Hedin2.R1.3g200640, Vfaba.Hedin2.R1.4g216560, Vfaba.Hedin2.R1.5g020840, Vfaba.Hedin2.R1.5g020800
  RPA-C = complex of Vfaba.Hedin2.R1.3g170080, Ghost homologue of RPA1C, Ghost homologue of RPA2C
  MCM10:active pre-RC:CDC45:TOPBP1:RPA-BC = complex of MCM10:active pre-RC:CDC45:TOPBP1, RPA-B, RPA-C
Next: step 5, step 4

Reaction 4: Binding of DNA polymerase epsilon at origin
origin of replication + POLE => POLE:origin complex
Takes place in: nucleoplasm
Activators (+): MCM10:active pre-RC:CDC45:TOPBP1:RPA-BC
Where:
  POLE = complex of Ghost homologue of POLE1, Vfaba.Hedin2.R1.1g087520
  POLE:origin complex = complex of POLE, origin of replication
Next: step 5

Reaction 5: Binding of DNA polymerase alpha:primase at origin
DNA polymerase alpha:primase + POLE:origin complex => DNA polymerase alpha:primase:POLE:origin complex
Takes place in: nucleoplasm
Where:
  DNA polymerase alpha:primase = complex of Vfaba.Hedin2.R1.1g368720, Vfaba.Hedin2.R1.2g112680, Vfaba.Hedin2.R1.6g127760, Ghost homologue of POLA4
  DNA polymerase alpha:primase:POLE:origin complex = complex of Vfaba.Hedin2.R1.1g368720, Vfaba.Hedin2.R1.2g112680, Vfaba.Hedin2.R1.6g127760, Ghost homologue of POLA4, 2 Ghost homologue of POLE1, Ghost homologue of POLE2, Vfaba.Hedin2.R1.1g087520, origin of replication
Leads on, in another pathway, to: Synthesis of 6-10 nucelotide RNA primer at origin (in DNA replication Initiation)

Reaction 6: Displacement of CDC6 from pre-replication complex
Pre-RC => Origin:ORC:MCM2-7 + Vfaba.Hedin2.R1.2g055360
Takes place in: nucleoplasm
Where:
  Pre-RC = complex of 2 MCM2-7, ORC1-6, Vfaba.Hedin2.R1.2g055360
  Origin:ORC:MCM2-7 = complex of 2 MCM2-7, Origin of replication:ORC1-6
  Origin of replication:ORC1-6 = complex of ORC1-6, origin of replication
Next: step 7

Reaction 7: Association of MCM10 with pre-replication complex
Origin:ORC:MCM2-7 [nucleoplasm] + Vfaba.Hedin2.R1.Ung043920 [nucleoplasm] => MCM10:active pre-RC

Members (28): Vfaba.Hedin2.R1.1g087520, Vfaba.Hedin2.R1.1g356480, Vfaba.Hedin2.R1.1g368720, Vfaba.Hedin2.R1.2g055360, Vfaba.Hedin2.R1.2g081480, Vfaba.Hedin2.R1.2g112680, Vfaba.Hedin2.R1.3g099200, Vfaba.Hedin2.R1.3g160680, Vfaba.Hedin2.R1.3g170080, Vfaba.Hedin2.R1.3g189760, Vfaba.Hedin2.R1.3g200640, Vfaba.Hedin2.R1.3g224840, Vfaba.Hedin2.R1.4g167440, Vfaba.Hedin2.R1.4g184000, Vfaba.Hedin2.R1.4g197720, Vfaba.Hedin2.R1.4g216560, Vfaba.Hedin2.R1.5g020800, Vfaba.Hedin2.R1.5g020840, Vfaba.Hedin2.R1.5g039120, Vfaba.Hedin2.R1.6g030760, Vfaba.Hedin2.R1.6g051240, Vfaba.Hedin2.R1.6g091720, Vfaba.Hedin2.R1.6g127760, Vfaba.Hedin2.R1.6g147000, Vfaba.Hedin2.R1.6g179280, Vfaba.Hedin2.R1.Ung034200, Vfaba.Hedin2.R1.Ung043920, Vfaba.Hedin2.R1.Ung066160